Activation of NMDA receptors and postsynaptic events

Organism: Sus scrofa
Source: Reactome R-SSC-442755; GO: chemical synaptic transmission (GO:0007268)

Inferred computationally, by protein orthology, from the curated human pathway; names of forms and residue numbers follow that pathway's proteins.

Parent pathway: Neurotransmitter receptors and postsynaptic signal transmission
Sub-pathways:
- Unblocking of NMDA receptors, glutamate binding and activation (followed by: Post NMDA receptor activation events)
- Post NMDA receptor activation events
- Assembly and cell surface presentation of NMDA receptors

References, PMID: 18616423, 23686171, 20842175, 20716669

Genes (sub-pathways included) (28): ACTN2, CAMK2B, CAMK2D, CAMK2G, CREB1, DLG1, DLG3, DLG4, GRIA1, GRIA2, GRIA3, GRIA4, GRIN1, GRIN2A, GRIN2B, GRIN2C, GRIN2D, GRIN3A, LRRC7, NEFL, PRKACA, PRKAR1A, PRKAR1B, PRKAR2A, PRKAR2B, RPS6KA1, RPS6KA2, RPS6KA6